# Mycolic acid biosynthesis - Leuconostoc gasicomitatum
KEGG pathway lgs00074
Organism: Leuconostoc gasicomitatum (Prokaryotes > Bacteria > Bacilli > Leuconostoc)
Projected from a reference pathway through KEGG orthologs, so not all of it need apply to this organism.
Class: Metabolism > Lipid metabolism

Mycolic acids are alpha-alkyl, beta-hydroxy long-chain fatty acids, which are essential components of the cell walls of mycobacteria and related bacteria such as Nocardia and Rhodococcus. The structures of mycolic acids are composed of a meromycolic chain and an alpha-branch. Functional groups and carbon chain lengths vary depending on the genus, species and strain levels of bacteria. Corynebacteria also synthesize mycolic acids, called corynomycolic acids, which are shorter and less modified than mycobacterial mycolic acids. In mycobacteria, the biosynthetic pathway starts with de novo synthesis and elongation of fatty acids by FAS I and FAS II, respectively. FAS II products undergo further elongation, desaturation and modification to produce meromycolic acids, while carboxylation of very-long-chain acyl-CoA further elongated by FAS I yields carboxyacyl-CoA (alpha-branch). Mycolic beta-ketoester formed by condensation of the activated meromycolic chain and the carboxylated acyl chain, upon reduction, leads to the mature mycolate, TMM (trehalose monomycolate). Mycolyltransferase (Ag85) then catalyzes the transfer of a mycolate from TMM to the cell wall arabinogalactan and to other TMMs to form mAGP and TDM (trehalose dimycolate), respectively.

## Reactions
Malonyl-CoA + Acyl-carrier protein => Malonyl-[acyl-carrier protein]. Malonyl-CoA + Acyl-carrier protein <=> CoA + Malonyl-[acyl-carrier protein] (R01626, EC 2.3.1.39). Catalysed by [acyl-carrier-protein] S-malonyltransferase: fabD (LEGAS_1514).
Apo-[acyl-carrier protein] => Acyl-carrier protein. CoA + Apo-[acyl-carrier protein] <=> Adenosine 3',5'-bisphosphate + Acyl-carrier protein (R01625, EC 2.7.8.7). Catalysed by holo-[acyl-carrier protein] synthase: acpS (LEGAS_1659).

## Other genes on the map
acpP1 (LEGAS_1355): acyl carrier protein [K02078]
acpP2 (LEGAS_1516): acyl carrier protein [K02078]
